Path2Models BMID000000142190: Vitamin B6 metabolism
Organism: Mycosphaerella graminicola (strain CBS 115943 / IPO323)
14 reactions and 6 genes.
The model assigns no subsystems; reactions are grouped by the KEGG pathway of their KEGG reaction, so a group may be only a fragment of its pathway. Arrows are two-way because the pipeline did not curate directions.

- H2O + pyridoxamine 5'-phosphate(1-) + dioxygen <-> NH4(+) + pyridoxal 5'-phosphate + hydrogen peroxide in the intracellular. Pyridoxamine-5'-phosphate:oxygen oxidoreductase (deaminating) (EC 1.4.3.5), encoded by MYCGRDRAFT_45640. KEGG R00277.
- H2O + dioxygen + pyridoxaminium(1+) <-> NH4(+) + hydrogen peroxide + pyridoxal in the intracellular. Pyridoxamine:oxygen oxidoreductase (deaminating) (EC 1.4.3.5), encoded by MYCGRDRAFT_45640. KEGG R01710.
- H(+) + pyridoxal 5'-phosphate + ADP <-> ATP + pyridoxal in the intracellular. ATP:pyridoxal 5'-phosphotransferase (EC 2.7.1.35), encoded by MYCGRDRAFT_58483. KEGG R00174.
- dioxygen + pyridoxine <-> hydrogen peroxide + pyridoxal in the intracellular. Pyridoxine:oxygen oxidoreductase (deaminating) (EC 1.1.3.12, 1.4.3.5), encoded by MYCGRDRAFT_45640. KEGG R01711.
- H(+) + pyridoxal + NADPH <-> pyridoxine + NADP(+) in the intracellular. Pyridoxine:NADP+ 4-oxidoreductase (EC 1.1.1.65), encoded by MYCGRDRAFT_45640. KEGG R01708.
- H(+) + pyridoxine 5'-phosphate(2-) + ADP <-> ATP + pyridoxine in the intracellular. ATP:pyridoxine 5'-phosphotransferase (EC 2.7.1.-, 2.7.1.35), encoded by MYCGRDRAFT_58483. KEGG R01909.
- H2O + pyridoxine 5'-phosphate(2-) <-> pyridoxine + phosphate in the intracellular. pyridoxine-5'-phosphate phosphohydrolase (EC 3.1.3.74), encoded by MYCGRDRAFT_58483. KEGG R01911.
- pyridoxal + phosphate <-> pyridoxal 5'-phosphate + H2O in the intracellular. pyridoxal-5'-phosphate phosphohydrolase (EC 3.1.3.74), encoded by MYCGRDRAFT_58483. KEGG R00173.
- H(+) + pyridoxal 5'-phosphate + 3 H2O + L-glutamate + phosphate <-> D-ribulose 5-phosphate(2-) + L-glutamine zwitterion + D-glyceraldehyde 3-phosphate in the intracellular. Pyridoxal 5-phosphate synthase (EC 4.3.3.6), encoded by MYCGRDRAFT_69702 or MYCGRDRAFT_87018. KEGG R07456.
- dioxygen + pyridoxine 5'-phosphate(2-) <-> pyridoxal 5'-phosphate + hydrogen peroxide in the intracellular. Pyridoxine 5-phosphate:oxygen oxidoreductase (EC 1.4.3.5), encoded by MYCGRDRAFT_45640. KEGG R00278.
- H(+) + pyridoxamine 5'-phosphate(1-) + ADP <-> ATP + pyridoxaminium(1+) in the intracellular. ATP:pyridoxal 5'-phosphotransferase (EC 2.7.1.35), encoded by MYCGRDRAFT_58483. KEGG R02493.
- H2O + pyridoxamine 5'-phosphate(1-) <-> pyridoxaminium(1+) + phosphate in the intracellular. pyridoxamine-5'-phosphate phosphohydrolase (EC 3.1.3.74), encoded by MYCGRDRAFT_58483. KEGG R02494.
- H2O + 4-(phosphonooxy)-L-threonine <-> 4-hydroxy-L-threonine + phosphate in the intracellular. O-Phospho-4-hydroxy-L-threonine phospho-lyase (adding water) (EC 4.2.3.1), encoded by MYCGRDRAFT_75758. KEGG R05086.
- 2-oxoglutarate + 4-(phosphonooxy)-L-threonine <-> (R)-3-hydroxy-2-oxo-4-(phosphonatoooxy)butanoate + L-glutamate in the intracellular. O-Phospho-4-hydroxy-L-threonine:2-oxoglutarate aminotransferase (EC 2.6.1.52), encoded by MYCGRDRAFT_55454. KEGG R05085.

Genes: MYCGRDRAFT_69702, MYCGRDRAFT_87018, MYCGRDRAFT_45640, MYCGRDRAFT_58483, MYCGRDRAFT_75758, MYCGRDRAFT_55454